Adenosylcobalamin biosynthesis in Neisseria zalophi

Class: Cofactor biosynthesis. Proteins placed by automatic annotation (unreviewed entries).

Sub-pathway: precorrin-2 from uroporphyrinogen III
Step 1 of 1: uroporphyrinogen-III C-methyltransferase (EC 2.1.1.107); precorrin-2 dehydrogenase (EC 1.3.1.76); sirohydrochlorin ferrochelatase (EC 4.99.1.4). Genes: cobA (D0T92_04370, A0A5J6PU03)
  uroporphyrinogen III + 2 S-adenosyl-L-methionine = precorrin-2 + 2 S-adenosyl-L-homocysteine + H(+) [RHEA:32459]
  precorrin-2 + NAD(+) = sirohydrochlorin + NADH + 2 H(+) [RHEA:15613]
  siroheme + 2 H(+) = sirohydrochlorin + Fe(2+) [RHEA:24360]
